Pathway: Polyketide sugar unit biosynthesis - Corynebacterium kutscheri
KEGG pathway cku00523
Organism: Corynebacterium kutscheri (Prokaryotes > Bacteria > Actinomycetota > Corynebacterium)
Projected from a reference pathway through KEGG orthologs, so not all of it need apply to this organism.
Class: Metabolism > Metabolism of terpenoids and polyketides

[dTDP-L-Rha biosynthesis, Glc-1P => dTDP-L-Rha (module M00793, complete in this genome)]
Step 1: D-Glucose 1-phosphate => dTDP-glucose. dTTP + D-Glucose 1-phosphate <=> Diphosphate + dTDP-glucose (R02328, EC 2.7.7.24). Catalysed by glucose-1-phosphate thymidylyltransferase: rmlA (UL82_01090).
Step 2: dTDP-glucose => dTDP-4-oxo-6-deoxy-D-glucose. dTDP-glucose <=> dTDP-4-oxo-6-deoxy-D-glucose + H2O (R06513, EC 4.2.1.46). Catalysed by dTDP-glucose 4,6-dehydratase: rmlB (UL82_01100).
Step 3: dTDP-4-oxo-6-deoxy-D-glucose <=> dTDP-4-dehydro-beta-L-rhamnose (R06514, EC 5.1.3.13). Catalysed by dTDP-4-dehydrorhamnose 3,5-epimerase/reductase: UL82_01095.
Step 4: dTDP-4-dehydro-beta-L-rhamnose => dTDP-L-rhamnose. dTDP-L-rhamnose + NADP+ <=> dTDP-4-dehydro-beta-L-rhamnose + NADPH + H+ (R02777, EC 1.1.1.133). Catalysed by dTDP-4-dehydrorhamnose 3,5-epimerase/reductase: UL82_01095.

[Modules complete in this genome]
- dTDP-L-Rha biosynthesis, Glc-1P => dTDP-L-Rha (M00793)
